MapMan bin: Protein modification > lipidation > glycophosphatidylinositol (GPI) anchor addition > GPI pre-assembly
Species: Durio zibethinus
Database: MapMan bin assignment (PLAZA 5.0)
Identifier: 18.3.4.1
Parent bin: Protein modification > lipidation > glycophosphatidylinositol (GPI) anchor addition
Child terms with annotated genes: Protein modification > lipidation > glycophosphatidylinositol (GPI) anchor addition > GPI pre-assembly > GPI N-acetylglucosamine transferase complex (6); Protein modification > lipidation > glycophosphatidylinositol (GPI) anchor addition > GPI pre-assembly > mannosyltransferase-I complex (2); Protein modification > lipidation > glycophosphatidylinositol (GPI) anchor addition > GPI pre-assembly > mannosyltransferase-II (PIG-V) (2); Protein modification > lipidation > glycophosphatidylinositol (GPI) anchor addition > GPI pre-assembly > mannosyltransferase-III (PIG-B) (1); Protein modification > lipidation > glycophosphatidylinositol (GPI) anchor addition > GPI pre-assembly > phosphoethanolamine transferase-I (PIG-N) (1); Protein modification > lipidation > glycophosphatidylinositol (GPI) anchor addition > GPI pre-assembly > phosphoethanolamine transferase-II (PIG-F) (1); Protein modification > lipidation > glycophosphatidylinositol (GPI) anchor addition > GPI pre-assembly > phosphodiesterase (PIG-O) (1)

Protein modification > lipidation > glycophosphatidylinositol (GPI) anchor addition > GPI pre-assembly > GPI N-acetylglucosamine transferase complex (6):
Duzib147G0359, Duzib151G1210, Duzib151G0628, Duzib150G0635, Duzib212G0478, Duzib138G0823

Protein modification > lipidation > glycophosphatidylinositol (GPI) anchor addition > GPI pre-assembly > mannosyltransferase-I complex (2):
Duzib084G0965 Duzib133G0026

Protein modification > lipidation > glycophosphatidylinositol (GPI) anchor addition > GPI pre-assembly > mannosyltransferase-II (PIG-V) (2):
Duzib177G0548, Duzib177G1053

Protein modification > lipidation > glycophosphatidylinositol (GPI) anchor addition > GPI pre-assembly > mannosyltransferase-III (PIG-B) (1):
Duzib150G0612

Protein modification > lipidation > glycophosphatidylinositol (GPI) anchor addition > GPI pre-assembly > phosphoethanolamine transferase-I (PIG-N) (1):
Duzib264G0565

Protein modification > lipidation > glycophosphatidylinositol (GPI) anchor addition > GPI pre-assembly > phosphoethanolamine transferase-II (PIG-F) (1):
Duzib192G0308

Protein modification > lipidation > glycophosphatidylinositol (GPI) anchor addition > GPI pre-assembly > phosphodiesterase (PIG-O) (1):
Duzib187G1410
